3,4-dihydroxybenzoate biosynthesis in Geodermatophilus pulveris

Class: Aromatic compound metabolism. Proteins placed by automatic annotation (unreviewed entries).

Sub-pathway: 3,4-dihydroxybenzoate from 3-dehydroquinate
Step 2 of 2: 3-dehydroshikimate dehydratase (EC 4.2.1.118). Genes: SAMN06893096_102372 (A0A239CEK1)
  3-dehydroshikimate = 3,4-dihydroxybenzoate + H2O [RHEA:24848]
